AGORA2 Neisseria macacae ATCC 33926: Pyruvate metabolism
Organism: Neisseria macacae ATCC 33926
19 reactions and 23 genes.
Reactions are grouped by the subsystem they have in other AGORA2 strains.

1. aldehyde dehydrogenase (aminoacetaldehyde, nad[c]), EC 1.2.1.3
   Aminoacetaldehyde + H2O + NAD+ <=> Glycine + 2 H+ + NADH  (cytoplasm)
   Genes: g.28897.CDS.546

2. acetaldehyde dehydrogenase (acetylating), EC 1.2.1.10
   Acetaldehyde + CoA + NAD+ <=> Acetyl-CoA + H+ + NADH  (cytoplasm)
   Genes: g.28897.CDS.2347

3. Acetyl-CoA:carbon-dioxide ligase (ADP-forming), EC 6.4.1.2
   Acetyl-CoA + Carboxybiotin-carboxyl-carrier protein => Holocarboxylase (biotin covalent bound to Lys residue of apoC) + Malonyl-CoA  (cytoplasm)
   Genes: g.28897.CDS.1622 and g.28897.CDS.721

4. phosphotransacetylase, EC 2.3.1.8
   Acetyl-CoA + phosphate <=> Acetyl phosphate + CoA  (cytoplasm)
   Genes: g.28897.CDS.1266

5. acetate kinase, EC 2.7.2.1
   Acetate + ATP <=> Acetyl phosphate + ADP  (cytoplasm)
   Genes: g.28897.CDS.2318 or g.28897.CDS.761

6. 2-Oxogluterate synthase, EC 1.2.4.2, 1.8.1.4, 2.3.1.61
   CO2 + NADH + Succinyl-CoA => 2-Oxoglutarate + CoA + NAD+  (cytoplasm)
   Genes: g.28897.CDS.2159 or g.28897.CDS.2577 or g.28897.CDS.2219

7. alcohol dehydrogenase (glycerol), EC 1.1.1.1
   D-Glyceraldehyde + H+ + NADH <=> Glycerol + NAD+  (cytoplasm)
   Genes: g.28897.CDS.2347 or g.28897.CDS.512 or g.28897.CDS.884

8. Lactaldehyde Dehydrogenase, EC 1.2.1.22
   H2O + (S)-lactaldehyde + NAD+ => 2 H+ + L-lactate + NADH  (cytoplasm)
   Genes: g.28897.CDS.2152

9. L-Lactate dehydrogenase, irreversible
   2 Ferricytochrome c + L-lactate => 2 Ferrocytochrome C + 2 H+ + Pyruvate  (cytoplasm)
   Genes: g.28897.CDS.2718 or g.28897.CDS.1652 or g.28897.CDS.1611

10. D-Lactate Dehydrogenase, EC 1.1.1.28
   D-lactate + NAD+ <=> H+ + NADH + Pyruvate  (cytoplasm)
   Genes: g.28897.CDS.1869 or g.28897.CDS.1869

11. pyruvate formate lyase, EC 2.3.1.54
   CoA + Pyruvate => Acetyl-CoA + Formate  (cytoplasm)
   Genes: g.28897.CDS.1209 or g.28897.CDS.1220

12. L-Lactate dehydrogenase (ubiquinone), EC 1.1.2.3
   L-lactate + Ubiquinone-8 => Pyruvate + Ubiquinol-8  (cytoplasm)
   Genes: g.28897.CDS.2718 or g.28897.CDS.1652 or g.28897.CDS.1611

13. L-Lactate dehydrogenase (menaquinone), EC 1.1.2.3
   L-lactate + Menaquinone 8 => Menaquinol 8 + Pyruvate  (cytoplasm)
   Genes: g.28897.CDS.2718 or g.28897.CDS.1611 or g.28897.CDS.1652

14. Malic Enzyme (NADP), EC 1.1.1.40
   L-malate + NADP+ => CO2 + NADPH + Pyruvate  (cytoplasm)
   Genes: g.28897.CDS.1494

15. phosphoenolpyruvate carboxylase, EC 4.1.1.31
   CO2 + H2O + Phosphoenolpyruvate => H+ + Oxaloacetate + phosphate  (cytoplasm)
   Genes: g.28897.CDS.2445

16. D-Lactate dehydrogenase irreversible, EC 1.1.2.4, 1.1.2.5
   2 Ferricytochrome c + D-lactate => 2 Ferrocytochrome C + 2 H+ + Pyruvate  (cytoplasm)
   Genes: g.28897.CDS.1869

17. Hydroxyacylglutathione Hydrolase, EC 3.1.2.6
   H2O + (R)-S-lactoylglutathionate(1-) => Reduced glutathione + H+ + D-lactate  (cytoplasm)
   Genes: g.28897.CDS.1453

18. Lactoylglutathione Lyase, EC 4.4.1.5
   Reduced glutathione + methylglyoxal => (R)-S-lactoylglutathionate(1-)  (cytoplasm)
   Genes: g.28897.CDS.708

19. D-lactate dehydrogenase, EC 1.1.2.4
   D-lactate + Ubiquinone-8 => Pyruvate + Ubiquinol-8  (cytoplasm)
   Genes: g.28897.CDS.1869

Genes: g.28897.CDS.546, g.28897.CDS.2347, g.28897.CDS.1622, g.28897.CDS.721, g.28897.CDS.2318, g.28897.CDS.761, g.28897.CDS.2159, g.28897.CDS.2577, g.28897.CDS.2219, g.28897.CDS.512, g.28897.CDS.884, g.28897.CDS.1869, g.28897.CDS.1453, g.28897.CDS.2152, g.28897.CDS.708, g.28897.CDS.2718, g.28897.CDS.1652, g.28897.CDS.1611, g.28897.CDS.1494, g.28897.CDS.1209, g.28897.CDS.1220, g.28897.CDS.2445, g.28897.CDS.1266